L-arginine biosynthesis in Pseudooceanicola atlanticus

Class: Amino-acid biosynthesis. Proteins placed by automatic annotation (unreviewed entries).

Sub-pathway: N(2)-acetyl-L-ornithine from L-glutamate
Step 1 of 4: amino-acid N-acetyltransferase (EC 2.3.1.1); glutamate N-acetyltransferase (EC 2.3.1.35). Genes: argJ (ATO9_07765, A0A0A0EII4)
  L-glutamate + acetyl-CoA = N-acetyl-L-glutamate + CoA + H(+) [RHEA:24292]
  N(2)-acetyl-L-ornithine + L-glutamate = N-acetyl-L-glutamate + L-ornithine [RHEA:15349]
Step 2 of 4: acetylglutamate kinase (EC 2.7.2.8). Genes: argB (ATO9_17735, A0A0A0EBJ4)
  N-acetyl-L-glutamate + ATP = N-acetyl-L-glutamyl 5-phosphate + ADP [RHEA:14629]
Step 3 of 4: N-acetyl-gamma-glutamyl-phosphate reductase (EC 1.2.1.38). Genes: argC (ATO9_11425, A0A0A0ECV7)
  N-acetyl-L-glutamate 5-semialdehyde + phosphate + NADP(+) = N-acetyl-L-glutamyl 5-phosphate + NADPH + H(+) [RHEA:21588]
Step 4 of 4: acetylornithine transaminase (EC 2.6.1.11). Genes: argD (ATO9_10890, A0A0A0EJ03)
  N(2)-acetyl-L-ornithine + 2-oxoglutarate = N-acetyl-L-glutamate 5-semialdehyde + L-glutamate [RHEA:18049]

Sub-pathway: carbamoyl phosphate from bicarbonate
Step 1 of 1: carbamoyl-phosphate synthase (glutamine-hydrolyzing) (EC 6.3.5.5). Genes: carA (ATO9_13805, A0A0A0EC74)
  hydrogencarbonate + L-glutamine + 2 ATP + H2O = carbamoyl phosphate + L-glutamate + 2 ADP + phosphate + 2 H(+) [RHEA:18633]
  L-glutamine + H2O = L-glutamate + NH4(+) [RHEA:15889]
Step 1 of 1: carbamoyl-phosphate synthase (glutamine-hydrolyzing) (EC 6.3.5.5); carbamoyl-phosphate synthase (ammonia) (EC 6.3.4.16). Genes: carB (ATO9_13990, A0A0A0ECA4)
  hydrogencarbonate + L-glutamine + 2 ATP + H2O = carbamoyl phosphate + L-glutamate + 2 ADP + phosphate + 2 H(+) [RHEA:18633]
  hydrogencarbonate + NH4(+) + 2 ATP = carbamoyl phosphate + 2 ADP + phosphate + 2 H(+) [RHEA:18029]

Sub-pathway: L-arginine from L-ornithine and carbamoyl phosphate
Step 2 of 3: argininosuccinate synthase (EC 6.3.4.5). Genes: argG (ATO9_07965, A0A0A0EG61)
  L-citrulline + L-aspartate + ATP = 2-(N(omega)-L-arginino)succinate + AMP + diphosphate + H(+) [RHEA:10932]
Step 3 of 3: argininosuccinate lyase (EC 4.3.2.1). Genes: argH (ATO9_03245, A0A0A0EMU5)
  2-(N(omega)-L-arginino)succinate = fumarate + L-arginine [RHEA:24020]
